A KEGG organism pathway
Organism: Sorex araneus (European shrew) (Eukaryotes > Animals > Mammals > Eulipotyphla)
The steps and any description are KEGG's general ones. This genome's genes are matched to them by orthology.

## Interactions and regulation (reference wiring, genes placed by orthology)
- Key: -> activation, -| inhibition, => induced expression, =| repressed expression, --- binding, -+- dissociation, ..> indirect effect, -/- lost interaction, ... state change.
- PAN2 --- PAN3
- PABPC1L group (PABPC1L, PABPC4, PABPC1, PABPC5, 101538493 [PABPC], 101540105 [PABPC]) --- BTG2 group (BTG2, BTG3, TOB2, TOB1, BTG1, BTG4)
- PABPC1L group -> PAN3 (binding/association)
- PABPC1L group -> CNOT8/CNOT7

## Genes
- PFKM (101537732): ATP-dependent 6-phosphofructokinase, muscle type [K00850; EC 2.7.1.11]
- PFKL (101539745): ATP-dependent 6-phosphofructokinase, liver type [K00850; EC 2.7.1.11]
- PFKP (101544635): ATP-dependent 6-phosphofructokinase, platelet type [K00850; EC 2.7.1.11]
- PNPT1 (101559404): polyribonucleotide nucleotidyltransferase 1, mitochondrial [K00962; EC 2.7.7.8]
- PARN (101550663): poly(A)-specific ribonuclease [K01148; EC 3.1.13.4]
- PNLDC1 (101558931): poly(A)-specific ribonuclease [K01148; EC 3.1.13.4]
- ENO1 (101547229): alpha-enolase [K01689; EC 4.2.1.11]
- ENO2 (101548495): gamma-enolase isoform X1 [K01689; EC 4.2.1.11]
- ENO3 (101552613): beta-enolase isoform X1 [K01689; EC 4.2.1.11]
- TENT4A (101539669): non-canonical poly(A) RNA polymerase PAPD7 isoform X1 [K03514; EC 2.7.7.19]
- TENT4B (101551341): non-canonical poly(A) RNA polymerase PAPD5 [K03514; EC 2.7.7.19]
- EXOSC9 (101555098): exosome complex component RRP45 [K03678]
- EXOSC2 (101556092): exosome complex component RRP4 [K03679]
- HSPA9 (101545676): stress-70 protein, mitochondrial [K04043]
- 101554325: LOW QUALITY PROTEIN: 60 kDa heat shock protein, mitochondrial-like [K04077; EC 5.6.1.7]
- HSPD1 (101558735): 60 kDa heat shock protein, mitochondrial isoform X1 [K04077; EC 5.6.1.7]
- EXOSC1 (101550015): exosome complex component CSL4 [K07573]
- CNOT4 (101555801): CCR4-NOT transcription complex subunit 4 isoform X1 [K10643; EC 2.3.2.27]
- EXOSC4 (101554691): exosome complex component RRP41 [K11600]
- PAN2 (101548088): PAB-dependent poly(A)-specific ribonuclease subunit 2 [K12571; EC 3.1.13.4]
- PAN3 (101545036): PAB-dependent poly(A)-specific ribonuclease subunit 3 [K12572]
- CNOT3 (101537582): CCR4-NOT transcription complex subunit 3 [K12580]
- CNOT8 (101552906): CCR4-NOT transcription complex subunit 7/8 [K12581]
- CNOT7 (101553787): CCR4-NOT transcription complex subunit 7/8 [K12581]
- DCPS (101553010): m7GpppX diphosphatase [K12584; EC 3.6.1.59]
- DIS3 (101558852): exosome complex exonuclease DIS3/RRP44 [K12585; EC 3.1.13.-]
- EXOSC8 (101538435): exosome complex component RRP43 [K12586]
- EXOSC7 (101551502): exosome complex component RRP42 [K12589]
- EXOSC5 (101550546): exosome complex component RRP46 [K12590]
- EXOSC10 (101554390): exosome complex exonuclease RRP6 [K12591; EC 3.1.13.-]
- C1D (101549374): exosome complex protein LRP1 [K12592]
- MPHOSPH6 (101553038): M-phase phosphoprotein 6, animal type [K12593]
- ZCCHC7 (101546846): zinc finger CCHC domain-containing protein 7 [K12597]
- MTREX (101549979): superkiller viralicidic activity 2-like 2 isoform X1 [K12598; EC 5.6.2.6]
- SKIC2 (101543267): antiviral helicase SKI2 [K12599; EC 5.6.2.6]
- SKIC3 (101555027): superkiller protein 3 [K12600]
- 101536823: WD repeat-containing protein 61 [K12602]
- SKIC8 (101551957): WD repeat-containing protein 61 [K12602]
- CNOT6L (101555936): CCR4-NOT transcription complex subunit 6 [K12603; EC 3.1.13.4]
- CNOT6 (101556998): CCR4-NOT transcription complex subunit 6 [K12603; EC 3.1.13.4]
- CNOT1 (101539812): CCR4-NOT transcription complex subunit 1 [K12604]
- CNOT2 (101548990): CCR4-NOT transcription complex subunit 2 [K12605]
- CNOT9 (101543335): CCR4-NOT transcription complex subunit 9 [K12606]
- CNOT10 (101554550): CCR4-NOT transcription complex subunit 10 [K12607]
- DCP1A (101548247): mRNA-decapping enzyme 1A [K12610; EC 3.-.-.-]
- DCP1B (101544588): mRNA-decapping enzyme 1B [K12611; EC 3.-.-.-]
- DCP2 (101549393): mRNA-decapping enzyme subunit 2 [K12613; EC 3.6.1.62]
- DDX6 (101548743): ATP-dependent RNA helicase DDX6/DHH1 [K12614; EC 5.6.2.7]
- EDC3 (101543835): enhancer of mRNA-decapping protein 3 [K12615]
- EDC4 (101551340): enhancer of mRNA-decapping protein 4 [K12616]
- PATL1 (101550284): DNA topoisomerase 2-associated protein PAT1 [K12617]
- XRN1 (101540191): 5'-3' exoribonuclease 1 [K12618; EC 3.1.13.-]
- XRN2 (101558891): 5'-3' exoribonuclease 2 isoform X1 [K12619; EC 3.1.13.-]
- LSM1 (101546887): U6 snRNA-associated Sm-like protein LSm1 [K12620]
- LSM2 (101549069): U6 snRNA-associated Sm-like protein LSm2 [K12621]
- LSM3 (101536953): U6 snRNA-associated Sm-like protein LSm3 [K12622]
- LSM4 (101540417): U6 snRNA-associated Sm-like protein LSm4 [K12623]
- LSM5 (101558958): U6 snRNA-associated Sm-like protein LSm5 [K12624]
- LSM6 (101547670): U6 snRNA-associated Sm-like protein LSm6 [K12625]
- LSM7 (101543327): U6 snRNA-associated Sm-like protein LSm7 [K12626]
- 101550326: U6 snRNA-associated Sm-like protein LSm8 [K12627]
- LSM8 (101550472): U6 snRNA-associated Sm-like protein LSm8 [K12627]
- 101538493: polyadenylate-binding protein [K13126]
- 101540105: polyadenylate-binding protein [K13126]
- PABPC1L (101540833): polyadenylate-binding protein [K13126]
- PABPC4 (101551587): polyadenylate-binding protein [K13126]
- PABPC1 (101553679): polyadenylate-binding protein [K13126]
- PABPC5 (101554232): polyadenylate-binding protein [K13126]
- DHX36 (101557771): ATP-dependent RNA helicase DHX36 [K14442; EC 5.6.2.6]
- BTG2 (101538099): protein Tob/BTG [K14443]
- BTG3 (101541513): protein Tob/BTG [K14443]
- TOB2 (101543488): protein Tob/BTG [K14443]
- TOB1 (101544416): protein Tob/BTG [K14443]
- BTG1 (101554714): protein Tob/BTG [K14443]
- BTG4 (101557139): protein Tob/BTG [K14443]
- DIS3L (101541559): DIS3-like exonuclease 1 [K18681; EC 3.1.13.-]

Name of this pathway: RNA degradation - Sorex araneus (European shrew)
KEGG pathway sara03018
Class: Genetic Information Processing > Folding, sorting and degradation
